MapMan bin: Protein homeostasis > ubiquitin-proteasome system > ubiquitin-fold protein conjugation > Cullin-based ubiquitylation complexes > SKP1-CUL1-FBX (SCF) E3 ubiquitin ligase complexes
Species: Asparagus officinalis
Database: MapMan bin assignment (PLAZA 5.0)
Identifier: 19.2.2.8.1
Parent bin: Protein homeostasis > ubiquitin-proteasome system > ubiquitin-fold protein conjugation > Cullin-based ubiquitylation complexes
Child terms with annotated genes: Protein homeostasis > ubiquitin-proteasome system > ubiquitin-fold protein conjugation > Cullin-based ubiquitylation complexes > SKP1-CUL1-FBX (SCF) E3 ubiquitin ligase complexes > scaffold component CUL1/CUL2 (3); Protein homeostasis > ubiquitin-proteasome system > ubiquitin-fold protein conjugation > Cullin-based ubiquitylation complexes > SKP1-CUL1-FBX (SCF) E3 ubiquitin ligase complexes > target protein binding component SKP1/ASK1 (12); Protein homeostasis > ubiquitin-proteasome system > ubiquitin-fold protein conjugation > Cullin-based ubiquitylation complexes > SKP1-CUL1-FBX (SCF) E3 ubiquitin ligase complexes > UBQ-E2-recruiting component RBX1 (1); Protein homeostasis > ubiquitin-proteasome system > ubiquitin-fold protein conjugation > Cullin-based ubiquitylation complexes > SKP1-CUL1-FBX (SCF) E3 ubiquitin ligase complexes > F-BOX substrate adaptor activities (42); Protein homeostasis > ubiquitin-proteasome system > ubiquitin-fold protein conjugation > Cullin-based ubiquitylation complexes > SKP1-CUL1-FBX (SCF) E3 ubiquitin ligase complexes > adaptor protein exchange factor (CAND1) (1)

Protein homeostasis > ubiquitin-proteasome system > ubiquitin-fold protein conjugation > Cullin-based ubiquitylation complexes > SKP1-CUL1-FBX (SCF) E3 ubiquitin ligase complexes > scaffold component CUL1/CUL2 (3):
- evm.TU.AsparagusV1_08.3136.V1.1
- evm.TU.AsparagusV1_02.2104.V1.1
- evm.TU.AsparagusV1_07.1008.V1.1

Protein homeostasis > ubiquitin-proteasome system > ubiquitin-fold protein conjugation > Cullin-based ubiquitylation complexes > SKP1-CUL1-FBX (SCF) E3 ubiquitin ligase complexes > target protein binding component SKP1/ASK1 (12):
evm.TU.AsparagusV1_01.876.V1.1, evm.TU.AsparagusV1_03.1307.V1.1, evm.TU.AsparagusV1_03.1357.V1.1, evm.TU.AsparagusV1_03.1359.V1.1, evm.TU.AsparagusV1_04.2131.V1.1, evm.TU.AsparagusV1_04.2132.V1.1, evm.TU.AsparagusV1_04.2133.V1.1, evm.TU.AsparagusV1_04.2138.V1.1, evm.TU.AsparagusV1_04.710.V1.1, evm.TU.AsparagusV1_05.898.V1.1, evm.TU.AsparagusV1_07.2664.V1.1, evm.TU.AsparagusV1_Unassigned.226.V1.1

Protein homeostasis > ubiquitin-proteasome system > ubiquitin-fold protein conjugation > Cullin-based ubiquitylation complexes > SKP1-CUL1-FBX (SCF) E3 ubiquitin ligase complexes > UBQ-E2-recruiting component RBX1 (1):
- evm.TU.AsparagusV1_06.624.V1.1

Protein homeostasis > ubiquitin-proteasome system > ubiquitin-fold protein conjugation > Cullin-based ubiquitylation complexes > SKP1-CUL1-FBX (SCF) E3 ubiquitin ligase complexes > F-BOX substrate adaptor activities (42):
- evm.TU.AsparagusV1_Unassigned.488.V1.1
- evm.TU.AsparagusV1_08.3247.V1.1
- evm.TU.AsparagusV1_10.1531.V1.1
- evm.TU.AsparagusV1_07.195.V1.1
- evm.TU.AsparagusV1_02.1965.V1.1
- evm.TU.AsparagusV1_07.796.V1.1
- evm.TU.AsparagusV1_08.61.V1.1
- evm.TU.AsparagusV1_06.305.V1.1
- evm.TU.AsparagusV1_01.21.V1.1
- evm.TU.AsparagusV1_07.2659.V1.1
- evm.TU.AsparagusV1_10.183.V1.1
- evm.TU.AsparagusV1_01.141.V1.1
- evm.TU.AsparagusV1_02.2146.V1.1
- evm.TU.AsparagusV1_08.2514.V1.1
- evm.TU.AsparagusV1_07.1724.V1.1
- evm.TU.AsparagusV1_08.1408.V1.1
- evm.TU.AsparagusV1_02.1272.V1.1
- evm.TU.AsparagusV1_04.643.V1.1
- evm.TU.AsparagusV1_04.43.V1.1
- evm.TU.AsparagusV1_08.3049.V1.1
- evm.TU.AsparagusV1_05.3530.V1.1
- evm.TU.AsparagusV1_Unassigned.341.V1.1
- evm.TU.AsparagusV1_09.957.V1.1
- evm.TU.AsparagusV1_05.2851.V1.1
- evm.TU.AsparagusV1_06.302.V1.1
- evm.TU.AsparagusV1_08.1456.V1.1
- evm.TU.AsparagusV1_10.1193.V1.1
- evm.TU.AsparagusV1_02.491.V1.1
- evm.TU.AsparagusV1_01.504.V1.1
- evm.TU.AsparagusV1_07.3018.V1.1
- evm.TU.AsparagusV1_Unassigned.1051.V1.1
- evm.TU.AsparagusV1_03.842.V1.1
- evm.TU.AsparagusV1_07.1620.V1.1
- evm.TU.AsparagusV1_03.2715.V1.1
- evm.TU.AsparagusV1_05.3074.V1.1
- evm.TU.AsparagusV1_05.3229.V1.1
- evm.TU.AsparagusV1_05.1416.V1.1
- evm.TU.AsparagusV1_04.2529.V1.1
- evm.TU.AsparagusV1_04.2920.V1.1
- evm.TU.AsparagusV1_Unassigned.815.V1.1
- evm.TU.AsparagusV1_04.2356.V1.1
- evm.TU.AsparagusV1_10.36.V1.1

Protein homeostasis > ubiquitin-proteasome system > ubiquitin-fold protein conjugation > Cullin-based ubiquitylation complexes > SKP1-CUL1-FBX (SCF) E3 ubiquitin ligase complexes > adaptor protein exchange factor (CAND1) (1):
evm.TU.AsparagusV1_02.599.V1.1
